# RNA processing > ribonuclease activities > RNA-dependent RNase P complex > component RPP29/POP4

Organism: Daucus carota
Source: MapMan bin assignment (PLAZA 5.0)

Genes assigned to this bin (1):
- DCAR_009286

Identifier: 16.6.3.4
Parent bin: RNA processing > ribonuclease activities > RNA-dependent RNase P complex
